One subsystem of AGORA2 Corynebacterium phoceense DSM 100570, a genome-scale metabolic model of Corynebacterium phoceense DSM 100570, version 2.01: 3 reactions and 3 genes.

1. Superoxide Dismutase, EC 1.15.1.1
   2 H+ + 2 superoxide => Hydrogen peroxide + O2  (cytosol)
   Genes: BN9444_RS01445

2. hydrogen peroxide reductase (thioredoxin), EC 1.11.1.7
   Hydrogen peroxide + Reduced thioredoxin => 2 H2O + Oxidized thioredoxin  (cytosol)
   Genes: bcp [BN9444_RS12915]

3. Hydrogen-Peroxide:Hydrogen-Peroxide Oxidoreductase Ec:1.11.1.6
   2 Hydrogen peroxide => 2 H2O + O2  (cytosol)
   Genes: BN9444_RS02805

Genes: BN9444_RS01445, bcp, BN9444_RS02805

Subsystem: ROS detoxification